MapMan bin: Amino acid metabolism > biosynthesis > pyruvate family > pyruvate-derived amino acids
Species: Brassica oleracea
Database: MapMan bin assignment (PLAZA 5.0)
Identifier: 4.1.3.2
Parent bin: Amino acid metabolism > biosynthesis > pyruvate family
Child terms with annotated genes: Amino acid metabolism > biosynthesis > pyruvate family > pyruvate-derived amino acids > acetolactate synthase complex (6); Amino acid metabolism > biosynthesis > pyruvate family > pyruvate-derived amino acids > ketol-acid reductoisomerase (3); Amino acid metabolism > biosynthesis > pyruvate family > pyruvate-derived amino acids > dihydroxy-acid dehydratase (2); Amino acid metabolism > biosynthesis > pyruvate family > pyruvate-derived amino acids > valine/leucine/isoleucine aminotransferase (15); Amino acid metabolism > biosynthesis > pyruvate family > pyruvate-derived amino acids > leucine (12)

Amino acid metabolism > biosynthesis > pyruvate family > pyruvate-derived amino acids > acetolactate synthase complex (6):
- BolC2t06747H
- BolC4t27619H
- BolC7t44058H
- BolC1t03114H
- BolC4t23345H
- BolC3t14478H

Amino acid metabolism > biosynthesis > pyruvate family > pyruvate-derived amino acids > ketol-acid reductoisomerase (3):
BolC4t24956H, BolC6t37717H, BolC8t50992H

Amino acid metabolism > biosynthesis > pyruvate family > pyruvate-derived amino acids > dihydroxy-acid dehydratase (2):
- BolC7t41694H
- BolC1t03890H

Amino acid metabolism > biosynthesis > pyruvate family > pyruvate-derived amino acids > valine/leucine/isoleucine aminotransferase (15):
BolC3t21259H BolC8t48968H BolC2t08304H BolC5t33230H BolC5t29574H BolC1t03003H BolC8t48969H BolC5t29575H BolC6t35625H BolC3t17351H BolC8t52449H BolC3t21260H BolC3t17345H BolC4t23087H BolC8t50083H

Amino acid metabolism > biosynthesis > pyruvate family > pyruvate-derived amino acids > leucine (12):
BolC4t22054H, BolC2t09729H, BolC8t47666H, BolC2t09728H, BolC5t30378H, BolC4t22055H, BolC8t51885H, BolC4t25824H, BolC3t15222H, BolC2t09727H, BolC6t40408H, BolC2t06605H
